EMBL GEMs Kosmotoga arenicorallina S304: Murein Biosynthesis
Organism: Kosmotoga arenicorallina S304
6 reactions and 2 genes.
The model file names no subsystems; reactions are grouped by the subsystem or pathway that their identifiers have in BiGG, VMH, KEGG or MetaCyc, so a group may be only a fragment of its pathway.

reaction | equation | compartment | EC | gene rule | PMID
Murein D,D-carboxypeptidase (murein5p3p) (periplasm) | H2O + Two linked disacharide pentapeptide and tripeptide murein units (uncrosslinked, middle of chain) → D-Alanine + Two linked disacharide tetrapeptide and tripeptide murein units (uncrosslinked, middle of chain) | periplasm | 3.4.16.4 | - | -
Murein polymerizing transglycosylase | 2 Undecaprenyl-diphospho-N-acetylmuramoyl-(N-acetylglucosamine)-L-ala-D-glu-meso-2,6-diaminopimeloyl-D-ala-D-ala [cytosol] → 2 H+ [cytosol] + 2 Undecaprenyl diphosphate [cytosol] + Two linked disacharide pentapeptide murein units (uncrosslinked, middle of chain) [periplasm] | several | - | WP_084251510.1 | -
Murein crosslinking transpeptidase 1A:(A2pm->D-ala) (periplasm) | Two linked disacharide pentapeptide murein units (uncrosslinked, middle of chain) → D-Alanine + Two disacharide linked murein units, pentapeptide crosslinked tetrapeptide (A2pm->D-ala) (middle of chain) | periplasm | - | WP_068347744.1 or WP_084251510.1 | -
Murein crosslinking transpeptidase 1B:(A2pm->A2pm) (periplasm) | Two linked disacharide pentapeptide murein units (uncrosslinked, middle of chain) → D-Alanyl-D-alanine + Two disacharide linked murein units, pentapeptide corsslinked tripeptide (A2pm->A2pm) (middle of chain) | periplasm | - | WP_068347744.1 | -
Murein D,D-carboxypeptidase (murein5p5p) (periplasm) | H2O + Two linked disacharide pentapeptide murein units (uncrosslinked, middle of chain) → D-Alanine + Two linked disacharide pentapeptide and tetrapeptide murein units (uncrosslinked, middle of chain) | periplasm | 3.4.16.4 | - | -
Murein D,D-carboxypeptidase (murein5p4p) (periplasm) | H2O + Two linked disacharide pentapeptide and tetrapeptide murein units (uncrosslinked, middle of chain) → D-Alanine + Two linked disacharide tetrapeptide murein units (uncrosslinked, middle of chain) | periplasm | 3.4.16.4 | - | -

Genes: WP_068347744.1, WP_084251510.1